AMP biosynthesis via de novo pathway in Thermococcus paralvinellae

Class: Purine metabolism. Proteins placed by automatic annotation (unreviewed entries).

Sub-pathway: AMP from IMP
Step 1 of 2: adenylosuccinate synthase (EC 6.3.4.4). Genes: purA (TES1_1142, W0I392)
  IMP + L-aspartate + GTP = N(6)-(1,2-dicarboxyethyl)-AMP + GDP + phosphate + 2 H(+) [RHEA:15753]
Step 2 of 2: adenylosuccinate lyase (EC 4.3.2.2). Genes: TES1_1077 (W0I339)
  N(6)-(1,2-dicarboxyethyl)-AMP = fumarate + AMP [RHEA:16853]
  (2S)-2-[5-amino-1-(5-phospho-beta-D-ribosyl)imidazole-4-carboxamido]succinate = 5-amino-1-(5-phospho-beta-D-ribosyl)imidazole-4-carboxamide + fumarate [RHEA:23920]
